# Bile secretion - Oryctolagus cuniculus (rabbit)
KEGG pathway ocu04976
Organism: Oryctolagus cuniculus (rabbit) (Eukaryotes > Animals > Mammals > Lagomorpha)
Genes are placed on KEGG's reference pathway by orthology. The organism may not use every step.
Class: Organismal Systems > Digestive system

Bile is a vital secretion, essential for digestion and absorption of fats and fat-soluble vitamins in the small intestine. Moreover, bile is an important route of elimination for excess cholesterol and many waste product, bilirubin, drugs and toxic compounds. Bile secretion depends on the function of membrane transport systems in hepatocytes and cholangiocytes and on the structural and functional integrity of the biliary tree. The hepatocytes generate the so-called primary bile in their canaliculi. Cholangiocytes modify the canalicular bile by secretory and reabsorptive processes as bile passes through the bile ducts. The main solutes in bile are bile acids, which stimulate bile secretion osmotically, as well as facilitate the intestinal absorption of dietary lipids by their detergent properties. Bile acids are also important signalling molecules. Through the activation of nuclear receptors, they regulate their own synthesis and transport rates.

Interactions and regulation (reference wiring, genes placed by orthology)
  Key: -> activation, -| inhibition, => induced expression, =| repressed expression, --- binding, -+- dissociation, ..> indirect effect, -/- lost interaction, ... state change.
  Cholic acid/Chenodeoxycholate/Taurocholate --- NR1H4
  NR1H4 => NR0B2; ABCB11; ABCC2
  NR0B2 =| CYP7A1; SLCO1A2/100342119 [SLCO1B]; SLC10A1
  NR1H4 => ABCB4; the complex of SLC51A + SLC51B
  SCTR -> GNAS/100346323 [GNAS]
  GNAS/100346323 [GNAS] -> ADCY2 group (ADCY2, ADCY3, ADCY4, ADCY5, ADCY6, ADCY7, ADCY8, ADCY9, 103347035 [ADCY1])
  ADCY2 group -> 3',5'-Cyclic AMP
  3',5'-Cyclic AMP -> PRKACA/PRKACB
  PRKACA/PRKACB -> CFTR

Genes
  SULT2A1 (100008598): sulfotransferase family 2A member 1 [K11822; EC 2.8.2.14]
  ABCG2 (100008640): ATP-binding cassette sub-family G member 2 [K05681]
  AQP4 (100008646): aquaporin-4 [K09866]
  SLC22A1 (100008659): solute carrier family 22 member 1 [K08198]
  SCTR (100008671): secretin receptor [K04588]
  SLC4A4 (100008727): electrogenic sodium bicarbonate cotransporter 1 [K13575]
  ATP1B1 (100008749): ATPase Na+/K+ transporting subunit beta 1 [K01540]
  ATP1A2 (100008756): sodium/potassium-transporting ATPase subunit alpha-2 [K01539; EC 7.2.2.13]
  ABCB11 (100008767): ATP binding cassette subfamily [K05664]
  ATP1B3 (100008788): ATPase Na+/K+ transporting subunit beta 3 [K01540]
  PRKACA (100008815): protein kinase cAMP-activated catalytic subunit alpha [K04345; EC 2.7.11.11]
  AQP1 (100008839): aquaporin-1 [K09864]
  SLC22A8 (100008845): organic anion transporter 3 [K08205]
  GNAS (100008904): GNAS complex locus [K04632]
  ABCC3 (100008909): ATP binding cassette subfamily [K05667]
  ABCB1 (100008914): ATP binding cassette subfamily [K05658; EC 7.6.2.2]
  AQP8 (100008960): aquaporin-8 [K09869]
  SLC51A (100009015): organic solute transporter subunit alpha [K14360]
  UGT2B14 (100009057): UDP-glucuronosyltransferase 2B14 [K00699; EC 2.4.1.17]
  LDLR (100009086): low-density lipoprotein receptor precursor [K12473]
  EPHX1 (100009104): epoxide hydrolase 1 [K01253; EC 3.3.2.9]
  CA2 (100009156): carbonic anhydrase 2 [K18245; EC 4.2.1.1]
  SLC4A2 (100009159): anion exchange protein 2 [K13855]
  ADCY2 (100009201): adenylate cyclase 2 [K08042; EC 4.6.1.1]
  SLC5A1 (100009262): sodium/glucose cotransporter 1 [K14158]
  ADCY5 (100009315): adenylate cyclase 5 [K08045; EC 4.6.1.1]
  SLC22A7 (100009335): solute carrier family 22 member 7 [K08204]
  SLC9A3 (100009430): sodium/hydrogen exchanger 3 precursor [K12040]
  UGT2C1 (100009448): UDP-glucuronosyltransferase [K00699; EC 2.4.1.17]
  CFTR (100009471): cystic fibrosis transmembrane conductance regulator [K05031; EC 5.6.1.6]
  NR1H4 (100009485): bile acid receptor [K08537]
  SLC10A2 (100009550): ileal sodium/bile acid cotransporter [K14342]
  SLC10A1 (100009555): hepatic sodium/bile acid cotransporter [K14341]
  ATP1B2 (100009577): ATPase Na+/K+ transporting subunit beta 2 [K01540]
  SLC9A1 (100009586): solute carrier family 9 member A1 [K05742]
  SCARB1 (100009590): scavenger receptor class B member 1 [K13885]
  UGT1A7 (100037707): UDP glucuronosyltransferase 1 family, polypeptide A7 [K00699; EC 2.4.1.17]
  UGT1-6 (100037718): UDP-glucuronosyltransferase 1-6 [K00699; EC 2.4.1.17]
  UGT1A3 (100038310): UDP-glucuronosyltransferase 1-4 [K00699; EC 2.4.1.17]
  SLC2A1 (100125988): solute carrier family 2 member 1 [K07299]
  ATP1A1 (100302415): ATPase Na+/K+ transporting subunit alpha 1 [K01539; EC 7.2.2.13]
  CYP7A1 (100328551): cytochrome P450, family 7, subfamily A, polypeptide 1 [K00489; EC 1.14.14.23]
  UGT2B13 (100328586): UDP-glucuronosyltransferase 2B13 [K00699; EC 2.4.1.17]
  UGT2B16 (100328587): UDP-glucuronosyltransferase 2B16 [K00699; EC 2.4.1.17]
  ADCY8 (100337882): adenylate cyclase 8 [K08048; EC 4.6.1.1]
  100338077: UDP-glucuronosyltransferase 2B4 [K00699; EC 2.4.1.17]
  100338508: UDP-glucuronosyltransferase 2B17 [K00699; EC 2.4.1.17]
  AQP9 (100338516): aquaporin-9 [K09877]
  100338951: sodium/glucose cotransporter 1 [K14158]
  SLC27A5 (100340287): solute carrier family 27 member 5 [K08748; EC 6.2.1.7]
  100340772: UDP-glucuronosyltransferase 2B16 [K00699; EC 2.4.1.17]
  ADCY9 (100340877): adenylate cyclase 9 [K08049; EC 4.6.1.1]
  100341030: UDP-glucuronosyltransferase 2B16-like [K00699; EC 2.4.1.17]
  NCEH1 (100341189): neutral cholesterol ester hydrolase 1 [K14349; EC 3.1.1.-]
  100342119: solute carrier organic anion transporter family, member 1B [K05043]
  PRKACB (100342212): protein kinase cAMP-activated catalytic subunit beta [K04345; EC 2.7.11.11]
  100342219: UDP-glucuronosyltransferase 2B14 [K00699; EC 2.4.1.17]
  KCNN2 (100342605): small conductance calcium-activated potassium channel protein 2 isoform X1 [K04943]
  ABCC2 (100343242): ATP binding cassette subfamily [K05666]
  ADCY3 (100343958): adenylate cyclase 3 [K08043; EC 4.6.1.1]
  100346323: neuroendocrine secretory protein 55-like [K04632]
  ADCY4 (100346742): adenylate cyclase 4 [K08044; EC 4.6.1.1]
  100346814: ATP-binding cassette sub-family G member 2-like [K05681]
  SLC4A5 (100347641): solute carrier family 4 member 5 [K13857]
  100348617: bile acid-CoA:amino acid N-acyltransferase [K00659; EC 2.3.1.65, 3.1.2.27, 3.1.2.2]
  ATP1A3 (100349382): ATPase Na+/K+ transporting subunit alpha 3 [K01539; EC 7.2.2.13]
  ATP1B4 (100350113): ATPase Na+/K+ transporting family member beta 4 [K01540]
  100350133: bile acid-CoA:amino acid N-acyltransferase-like [K00659; EC 2.3.1.65, 3.1.2.27, 3.1.2.2]
  ABCG8 (100350554): ATP binding cassette subfamily G member 8 [K05684]
  ABCG5 (100350810): ATP binding cassette subfamily G member 5 [K05683]
  100350872: acyl-coenzyme [K00659; EC 2.3.1.65, 3.1.2.27, 3.1.2.2]
  100351592: UDP-glucuronosyltransferase 2A3 [K00699; EC 2.4.1.17]
  ABCC4 (100354688): ATP binding cassette subfamily [K05673]
  ADCY6 (100354934): adenylate cyclase 6 [K08046; EC 4.6.1.1]
  ABCB4 (100354947): ATP binding cassette subfamily [K05659; EC 7.6.2.2]
  SLC51B (100355071): organic solute transporter subunit beta [K14361]
  SLCO1A2 (100355617): solute carrier organic anion transporter family, member 1A [K03460]
  100357038: UDP-glucuronosyltransferase 2B31 [K00699; EC 2.4.1.17]
  ADCY7 (100357357): adenylate cyclase 7 [K08047; EC 4.6.1.1]
  100357464: UDP-glucuronosyltransferase 2B14 [K00699; EC 2.4.1.17]
  NR0B2 (100357662): nuclear receptor subfamily 0 group B member 2 [K08563]
  100357720: UDP-glucuronosyltransferase 2B14 [K00699; EC 2.4.1.17]
  HMGCR (100357791): 3-hydroxy-3-methylglutaryl-CoA reductase [K00021; EC 1.1.1.34]
  ATP1A4 (100358269): ATPase Na+/K+ transporting subunit alpha 4 [K01539; EC 7.2.2.13]
  UGT2A1 (100358969): UDP glucuronosyltransferase family 2 member A1 complex locus [K00699; EC 2.4.1.17]
  100359229: UDP-glucuronosyltransferase 2A3 [K00699; EC 2.4.1.17]
  103347035: adenylate cyclase type 1 [K08041; EC 4.6.1.1]
  FXYD2 (103349229): sodium/potassium-transporting ATPase subunit gamma [K01538]
  103352486: uncharacterized LOC103352486 [K00699; EC 2.4.1.17]
  108175393: UDP-glucuronosyltransferase 2B14 [K00699; EC 2.4.1.17]
  108175478: UDP-glucuronosyltransferase 1-8-like [K00699; EC 2.4.1.17]
  108178122: UDP-glucuronosyltransferase 2B13-like [K00699; EC 2.4.1.17]
  127482563: UDP-glucuronosyltransferase 2B14-like [K00699; EC 2.4.1.17]
  127482585: sodium/potassium-transporting ATPase subunit gamma (FXYD domain-containing ion transport regulator 2) [K01538]
  127482767: UDP-glucuronosyltransferase 2B17-like isoform X1 [K00699; EC 2.4.1.17]
  127490007: UDP-glucuronosyltransferase 2B14-like [K00699; EC 2.4.1.17]
  127493714: solute carrier family 4 (anion exchanger), member 2 [K13855]

Compounds on the reference map, across all species
H2O; CO2; Acetyl-CoA; 2-Oxoglutarate; D-Glucose; Glutathione; H+; Choline; Cholesterol; Potassium cation; HCO3-; Spermidine; L-Carnitine; Urate; Bilirubin; Folate; 3',5'-Cyclic AMP; Prostaglandin E2; Prostaglandin F2alpha; Cholic acid; Cl-; Cortisol; Spermine; Serotonin; Salicylate; Phospholipid; 3',5'-Cyclic GMP; Sodium cation; Carbonic acid; Aspirin; Ouabain; Etoposide; Thyroxine; Pravastatin; Glycocholate; Methotrexate; Acetylcholine; Leukotriene B4; Leukotriene C4; 6-Mercaptopurine; Triiodothyronine; Chenodeoxycholate; Cholesterol ester; Estrone 3-sulfate; 1-Methylnicotinamide; beta-D-Glucuronoside; Taurolithocholate sulfate; Dopamine; Lithocholic acid; Deoxycholic acid; Dehydroepiandrosterone sulfate; Taurocholate; Microcystin LR; Taurochenodeoxycholate; Glycochenodeoxycholate; Estradiol-17beta 3-glucuronide; Penicillin G; Thromboxane B2; Quinine; Tetracycline; Rifampicin; Acetaminophen; Aciclovir; Cefazolin; Ceftizoxime; Digoxin; Fexofenadine; Fluvastatin; Indinavir; Lamivudine; Metformin; Valacyclovir; Valproic acid; Vinblastine; Zalcitabine; Zidovudine; Ritonavir; Paclitaxel; Tetraethylammonium; 5-FU; Levofloxacin; Cerivastatin; Estradiol-17beta 3-sulfate; Phalloidin; Ochratoxin A; Topotecan; Docetaxel anhydrous; Glucuronosyletoposide; Adefovir; 1-Methyl-4-phenylpyridinium; Sulfobromophthalein; BQ 123; Cephaloridine; Saquinavir mesylate; Cholecystokinin-8; Morphine-6-glucuronide; Morphine-3-glucuronide

Related pathways
  Primary bile acid biosynthesis; Endocytosis; Tight junction; Fat digestion and absorption

References
  Meier PJ and Stieger B. Bile salt transporters. Annu Rev Physiol 64:635-61 (2002) doi:10.1146/annurev.physiol.64.082201.100300
  Kullak-Ublick GA et al. Hepatobiliary transport. J Hepatol 32:3-18 (2000) doi:10.1016/S0168-8278(00)80411-0
  Kosters A and Karpen SJ. Bile acid transporters in health and disease. Xenobiotica 38:1043-71 (2008) doi:10.1080/00498250802040584
  Anwer MS. Cellular regulation of hepatic bile acid transport in health and cholestasis. Hepatology 39:581-90 (2004) doi:10.1002/hep.20090
  Alrefai WA and Gill RK. Bile acid transporters: structure, function, regulation and pathophysiological implications. Pharm Res 24:1803-23 (2007) doi:10.1007/s11095-007-9289-1
  Trauner M and Boyer JL. Bile salt transporters: molecular characterization, function, and regulation. Physiol Rev 83:633-71 (2003) doi:10.1152/physrev.00027.2002
  Klaassen CD and Aleksunes LM. Xenobiotic, bile acid, and cholesterol transporters: function and regulation. Pharmacol Rev 62:1-96 (2010) doi:10.1124/pr.109.002014
  Trauner M et al. Molecular regulation of hepatobiliary transport systems: clinical implications for understanding and treating cholestasis. J Clin Gastroenterol 39:S111-24 (2005) doi:10.1097/01.mcg.0000155551.37266.26
  Arrese M and Trauner M. Molecular aspects of bile formation and cholestasis. Trends Mol Med 9:558-64 (2003) doi:10.1016/j.molmed.2003.10.002
  Esteller A. Physiology of bile secretion. World J Gastroenterol 14:5641-9 (2008) doi:10.3748/wjg.14.5641
  Takikawa H. Hepatobiliary transport of bile acids and organic anions. J Hepatobiliary Pancreat Surg 9:443-7 (2002) doi:10.1007/s005340200055
  St-Pierre MV et al. Transport of bile acids in hepatic and non-hepatic tissues. J Exp Biol 204:1673-86 (2001)
  Thomas C et al. Targeting bile-acid signalling for metabolic diseases. Nat Rev Drug Discov 7:678-93 (2008) doi:10.1038/nrd2619
  Pauli-Magnus C et al. Enterohepatic transport of bile salts and genetics of cholestasis. J Hepatol 43:342-57 (2005) doi:10.1016/j.jhep.2005.03.017
  Pellicoro A and Faber KN. Review article: The function and regulation of proteins involved in bile salt biosynthesis and transport. Aliment Pharmacol Ther 26 Suppl 2:149-60 (2007) doi:10.1111/j.1365-2036.2007.03522.x
  Jonker JW et al. Hepatobiliary ABC transporters: physiology, regulation and implications for disease. Front Biosci 14:4904-20 (2009) doi:10.2741/3576
  Modica S et al. Master regulation of bile acid and xenobiotic metabolism via the FXR, PXR and CAR trio. Front Biosci 14:4719-45 (2009) doi:10.2741/3563
  Cai SY and Boyer JL. FXR: a target for cholestatic syndromes? Expert Opin Ther Targets 10:409-21 (2006) doi:10.1517/14728222.10.3.409
  Ballatori N et al. OST alpha-OST beta: a key membrane transporter of bile acids and conjugated steroids. Front Biosci 14:2829-44 (2009) doi:10.2741/3416
  Roma MG et al. Hepatocellular transport in acquired cholestasis: new insights into functional, regulatory and therapeutic aspects. Clin Sci (Lond) 114:567-88 (2008) doi:10.1042/CS20070227
  Arrese M et al. Molecular pathogenesis of intrahepatic cholestasis of pregnancy. Expert Rev Mol Med 10:e9 (2008) doi:10.1017/S1462399408000628
